superpathway of L-lysine, L-threonine and L-methionine biosynthesis II

Organism: Sorghum bicolor
Source: SorghumBicolorCyc table of 20230103 (computationally predicted pathway/genome database)

Identifier: PWY-724
Pathway class: Amino Acid Biosynthesis
Sub-pathways: L-lysine biosynthesis VI; L-homoserine biosynthesis; L-methionine biosynthesis II (plants); L-threonine biosynthesis
Evidence in the reference record: computational

Summary (from the reference record of this pathway):
Summary from MetaCyc: Unlike the microbial aspartate superpathway where O-succinyl-homoserine is the intermediate for methionine biosynthesis from homoserine whereas O-phospho-homoserine is the intermediate for threonine biosynthesis (see superpathway of L-lysine, L-threonine and L-methionine biosynthesis I), plants utilize O-phospho-homoserine for the synthesis of both methionine and threonine. Thus in the plant aspartate superpathway O-phospho-homoserine is the branching point for methione and threonine biosynthesis, whereas in the microbial super pathway homoserine is the branching point.

Reaction steps:
[L-homoserine biosynthesis]
1. L-aspartate + ATP => L-aspartyl-4-phosphate + ADP (EC 2.7.2.4; ASPARTATEKIN-RXN)
   enzyme: aspartate kinase, encoded by Sobic.003G412100, Sobic.001G011700, Sobic.002G111800, Sobic.002G155100
2. L-aspartyl-4-phosphate + NADPH + H+ <=> L-aspartate 4-semialdehyde + phosphate + NADP+ (EC 1.2.1.11; ASPARTATE-SEMIALDEHYDE-DEHYDROGENASE-RXN)
   enzyme: aspartate-semialdehyde dehydrogenase, encoded by Sobic.001G081900
3. L-aspartate 4-semialdehyde + NAD(P)H + H+ => L-homoserine + NAD(P)+ (EC 1.1.1.3; HOMOSERDEHYDROG-RXN)
   enzyme: homoserine dehydrogenase, encoded by Sobic.008G019532, Sobic.002G155100
[L-methionine biosynthesis II (plants)]
4. L-homoserine + ATP => H+ + O-phospho-L-homoserine + ADP (EC 2.7.1.39; HOMOSERKIN-RXN)
   enzyme: homoserine kinase, encoded by Sobic.004G357900
5. L-cysteine + O-phospho-L-homoserine => L-cystathionine + phosphate (EC 2.5.1.48; CYSPH-RXN)
   no enzyme is linked to this step in the database
6. L-cystathionine => 2-aminoprop-2-enoate + L-homocysteine (EC 4.4.1.8; RXN-15131)
   no enzyme is linked to this step in the database
7. 2-aminoprop-2-enoate => 2-iminopropanoate (RXN-15124; spontaneous)
8. 2-iminopropanoate + H2O => pyruvate + ammonium (EC 3.5.99.10; RXN-15127; spontaneous)
   enzyme: 2-iminopropanoate deaminase, encoded by Sobic.002G317600
9. 5-methyltetrahydropteroyl tri-L-glutamate + L-homocysteine => tetrahydropteroyl tri-L-glutamate + L-methionine (EC 2.1.1.14; HOMOCYSMET-RXN)
   enzyme: cobalamin-independent homocysteine transmethylase, encoded by Sobic.008G178800, Sobic.001G148900
   follows step 6
[L-lysine biosynthesis VI]
10. pyruvate + L-aspartate 4-semialdehyde => (2S,4S)-4-hydroxy-2,3,4,5-tetrahydrodipicolinate + H2O + H+ (EC 4.3.3.7; DIHYDRODIPICSYN-RXN)
   enzyme: 4-hydroxy-tetrahydrodipicolinate synthase, encoded by Sobic.010G216300, Sobic.006G186600
   follows step 2
11. (2S,4S)-4-hydroxy-2,3,4,5-tetrahydrodipicolinate + NAD(P)H + H+ => (S)-2,3,4,5-tetrahydrodipicolinate + NAD(P)+ + H2O (EC 1.17.1.8; RXN-14014)
   enzyme: 4-hydroxy-tetrahydrodipicolinate reductase, encoded by Sobic.007G171200, Sobic.001G438600, Sobic.001G531800
12. (S)-2,3,4,5-tetrahydrodipicolinate + L-glutamate + H2O + H+ <=> L,L-diaminopimelate + 2-oxoglutarate (EC 2.6.1.83; RXN-7737)
   enzyme: L,L-diaminopimelate aminotransferase, encoded by Sobic.001G401700, Sobic.001G471100
13. L,L-diaminopimelate => meso-diaminopimelate (EC 5.1.1.7; DIAMINOPIMEPIM-RXN)
   enzyme: diaminopimelate epimerase, encoded by Sobic.008G133600, Sobic.008G133500
14. meso-diaminopimelate + H+ => L-lysine + CO2 (EC 4.1.1.20; DIAMINOPIMDECARB-RXN)
   enzyme: diaminopimelate decarboxylase, encoded by Sobic.008G038600
[L-threonine biosynthesis]
15. O-phospho-L-homoserine + H2O => phosphate + L-threonine (EC 4.2.3.1; THRESYN-RXN)
   enzyme: threonine synthase, encoded by Sobic.003G265400, Sobic.009G220000
   follows step 4

Genes (22): Sobic.003G412100, Sobic.001G011700, Sobic.002G111800, Sobic.002G155100, Sobic.001G081900, Sobic.008G019532, Sobic.004G357900, Sobic.002G317600, Sobic.008G178800, Sobic.001G148900, Sobic.010G216300, Sobic.006G186600, Sobic.007G171200, Sobic.001G438600, Sobic.001G531800, Sobic.001G401700, Sobic.001G471100, Sobic.008G133600, Sobic.008G133500, Sobic.008G038600, Sobic.003G265400, Sobic.009G220000
